Folate transport and metabolism - Papaver somniferum (opium poppy)
KEGG pathway psom04981
Organism: Papaver somniferum (opium poppy) (Eukaryotes > Plants > Eudicots > Poppy family)
Derived from the reference map by orthology, which does not show that the pathway is active here.
Class: Organismal Systems > Digestive system

Genes:
- 113347152: homocysteine S-methyltransferase 2-like isoform X1 [K00547; EC 2.1.1.10]
- 113348290: homocysteine S-methyltransferase 2-like [K00547; EC 2.1.1.10]
- 113350053: homocysteine S-methyltransferase 2-like [K00547; EC 2.1.1.10]
- 113351919: homocysteine S-methyltransferase 2-like [K00547; EC 2.1.1.10]
- 113357741: homocysteine S-methyltransferase 2-like isoform X1 [K00547; EC 2.1.1.10]
- 113271654: serine hydroxymethyltransferase 2, mitochondrial-like isoform X1 [K00600; EC 2.1.2.1]
- 113274042: serine hydroxymethyltransferase 3, chloroplastic-like [K00600; EC 2.1.2.1]
- 113279749: serine hydroxymethyltransferase 3, chloroplastic-like [K00600; EC 2.1.2.1]
- 113279750: serine hydroxymethyltransferase 3, chloroplastic-like [K00600; EC 2.1.2.1]
- 113280554: serine hydroxymethyltransferase 3, chloroplastic-like [K00600; EC 2.1.2.1]
- 113282885: serine hydroxymethyltransferase 4 [K00600; EC 2.1.2.1]
- 113283239: serine hydroxymethyltransferase 7-like [K00600; EC 2.1.2.1]
- 113286604: serine hydroxymethyltransferase 3, chloroplastic-like [K00600; EC 2.1.2.1]
- 113286616: serine hydroxymethyltransferase, mitochondrial-like [K00600; EC 2.1.2.1]
- 113290478: serine hydroxymethyltransferase 3, chloroplastic-like [K00600; EC 2.1.2.1]
- 113296660: serine hydroxymethyltransferase 4-like [K00600; EC 2.1.2.1]
- 113302650: serine hydroxymethyltransferase 3, chloroplastic-like [K00600; EC 2.1.2.1]
- 113310470: serine hydroxymethyltransferase 3, chloroplastic-like [K00600; EC 2.1.2.1]
- 113312581: serine hydroxymethyltransferase 3, chloroplastic-like [K00600; EC 2.1.2.1]
- 113312802: serine hydroxymethyltransferase 3, chloroplastic-like [K00600; EC 2.1.2.1]
- 113312834: serine hydroxymethyltransferase 3, chloroplastic-like [K00600; EC 2.1.2.1]
- 113321755: serine hydroxymethyltransferase 3, chloroplastic-like [K00600; EC 2.1.2.1]
- 113327789: serine hydroxymethyltransferase 3, chloroplastic-like [K00600; EC 2.1.2.1]
- 113328516: serine hydroxymethyltransferase, mitochondrial [K00600; EC 2.1.2.1]
- 113333776: serine hydroxymethyltransferase 3, chloroplastic-like [K00600; EC 2.1.2.1]
- 113339002: serine hydroxymethyltransferase 3, chloroplastic-like isoform X1 [K00600; EC 2.1.2.1]
- 113349445: serine hydroxymethyltransferase 3, chloroplastic-like [K00600; EC 2.1.2.1]
- 113351391: serine hydroxymethyltransferase 3, chloroplastic-like [K00600; EC 2.1.2.1]
- 113353136: serine hydroxymethyltransferase 3, chloroplastic-like [K00600; EC 2.1.2.1]
- 113356303: serine hydroxymethyltransferase 7-like [K00600; EC 2.1.2.1]
- 113361126: serine hydroxymethyltransferase 3, chloroplastic-like [K00600; EC 2.1.2.1]
- 113361376: serine hydroxymethyltransferase 3, chloroplastic-like [K00600; EC 2.1.2.1]
- 113362255: serine hydroxymethyltransferase 3, chloroplastic-like [K00600; EC 2.1.2.1]
- 113288223: folylpolyglutamate synthase-like isoform X1 [K01930; EC 6.3.2.17]
- 113310246: folylpolyglutamate synthase-like isoform X1 [K01930; EC 6.3.2.17]
- 113310734: folylpolyglutamate synthase-like isoform X1 [K01930; EC 6.3.2.17]
- 113321878: folylpolyglutamate synthase-like [K01930; EC 6.3.2.17]
- 113322666: folylpolyglutamate synthase-like [K01930; EC 6.3.2.17]
- 113332968: folylpolyglutamate synthase-like [K01930; EC 6.3.2.17]
- 113287124: 5-formyltetrahydrofolate cyclo-ligase-like protein COG0212 [K01934; EC 6.3.3.2]
- 113331490: 5-formyltetrahydrofolate cyclo-ligase, mitochondrial-like [K01934; EC 6.3.3.2]
- 113339909: ABC transporter C family member 10-like [K05666]
- 113290998: ABC transporter G family member 26 [K05681]
- 113306094: ABC transporter G family member 9-like [K05681]
- 113320448: ABC transporter G family member 6-like [K05681]
- 113350452: ABC transporter G family member 22-like [K05681]
